Aspartate biosynthesis I

Organism: Erythranthe guttata
Source: Plant Reactome R-MGU-1119281; GO: L-aspartate biosynthetic process (GO:0006532)

Inferred computationally, by protein orthology, from the curated rice pathway; names of forms and residue numbers follow that pathway's proteins.

Parent pathway: Amino acid biosynthesis

Steps:

Step 1: Aspartate aminotransferase
Reaction: L-Glu + OA -> L-Asp + 2OG
Location: cytosol
Enzyme or catalyst: aspartate transaminase, L-aspartate:2-oxoglutarate transaminase activity (EC 2.6.1.1)
Where:
  L-Glu = L-glutamate(1-)
  OA = oxaloacetate(2-)
  L-Asp = L-aspartate(1-)
  2OG = 2-oxoglutarate(2-)
  aspartate transaminase = any of Migut.A00003.1, Homologues of aspartate aminotransferase (LOC_OS01G55540), Homologues of aminotransferase (LOC_Os01g65090)
  Homologues of aspartate aminotransferase (LOC_OS01G55540) = any of Migut.K00507.1, Migut.E01514.1
  Homologues of aminotransferase (LOC_Os01g65090) = any of Migut.L00103.1, Migut.H02387.1
Follows, from another pathway: Asparaginase (in Asparagine degradation I)
Leads on, in another pathway, to: Formation of L-Asn catalyzed by asparagine synthase (in Asparagine biosynthesis)

Members (5): Migut.A00003.1, Migut.E01514.1, Migut.H02387.1, Migut.K00507.1, Migut.L00103.1